Glutathione biosynthesis in Orchesella cincta

Class: Sulfur metabolism. Proteins placed by automatic annotation (unreviewed entries).

Sub-pathway: glutathione from L-cysteine and L-glutamate
Step 1 of 2: glutamate--cysteine ligase (EC 6.3.2.2). Genes: Ocin01_05163 (A0A1D2N8D4)
  L-cysteine + L-glutamate + ATP = gamma-L-glutamyl-L-cysteine + ADP + phosphate + H(+) [RHEA:13285]
Step 2 of 2: glutathione synthase (EC 6.3.2.3). Genes: Ocin01_01426 (A0A1D2NJ49)
  gamma-L-glutamyl-L-cysteine + glycine + ATP = glutathione + ADP + phosphate + H(+) [RHEA:13557]
  gamma-L-glutamyl-(2S)-2-aminobutanoate + glycine + ATP = ophthalmate + ADP + phosphate + H(+) [RHEA:72075]
